UDP-4-deoxy-4-formamido-beta-L-arabinose biosynthesis in Duffyella gerundensis

Class: Nucleotide-sugar biosynthesis. Proteins placed by automatic annotation (unreviewed entries).

Sub-pathway: UDP-4-deoxy-4-formamido-beta-L-arabinose from UDP-alpha-D-glucuronate
Step 1 of 3: UDP-4-amino-4-deoxy-L-arabinose formyltransferase (EC 2.1.2.13); UDP-glucuronic acid oxidase (UDP-4-keto-hexauronic acid decarboxylating) (EC 1.1.1.305). Genes: arnA (EM595_p0068, A0A0U5L8V7)
  UDP-4-amino-4-deoxy-beta-L-arabinose + (6R)-10-formyltetrahydrofolate = UDP-4-deoxy-4-formamido-beta-L-arabinose + (6S)-5,6,7,8-tetrahydrofolate + H(+) [RHEA:24706]
  UDP-alpha-D-glucuronate + NAD(+) = UDP-beta-L-threo-pentopyranos-4-ulose + CO2 + NADH [RHEA:24702]
Step 2 of 3: UDP-4-amino-4-deoxy-L-arabinose aminotransferase (EC 2.6.1.87). Genes: arnB (EM595_p0066, A0A0U5LAK1)
  UDP-4-amino-4-deoxy-beta-L-arabinose + 2-oxoglutarate = UDP-beta-L-threo-pentopyranos-4-ulose + L-glutamate [RHEA:24710]
